Pyridoxal 5'-phosphate salvage in Trichinella zimbabwensis

Class: Cofactor metabolism. Proteins placed by automatic annotation (unreviewed entries).

Sub-pathway: pyridoxal 5'-phosphate from pyridoxal
Step 1 of 1: pyridoxal kinase (EC 2.7.1.35). Genes: Pdxk (T11_14113, A0A0V1HEX7)
  pyridoxal + ATP = pyridoxal 5'-phosphate + ADP + H(+) [RHEA:10224]
  pyridoxine + ATP = pyridoxine 5'-phosphate + ADP + H(+) [RHEA:25108]
  pyridoxamine + ATP = pyridoxamine 5'-phosphate + ADP + H(+) [RHEA:25104]

Not placed at a step:
Other members. Genes: G6pc2 (T11_16218, A0A0V1H8B4), pdxH (T11_11604, A0A0V1I661)
